Organism: Chlamydomonas reinhardtii
Source: MapMan bin assignment (MapMan 3, JGI v5.5)

SCF (2):
CHLRE_12g520650v5, CHLRE_16g667450v5

MapMan bin: cell > organisation;protein > degradation > ubiquitin > E3
Parent bin: cell > organisation;protein > degradation > ubiquitin
Child terms with annotated genes: cell > organisation;protein > degradation > ubiquitin > E3 > SCF (2)
